Glycerophospholipid metabolism in Porphyrobacter dokdonensis DSW 74
Subsystem of EMBL GEMs Porphyrobacter dokdonensis DSW 74, a genome-scale metabolic model of Porphyrobacter dokdonensis DSW 74. It holds 117 reactions and 20 genes.
The model file names no subsystems; reactions are grouped by the subsystem or pathway that their identifiers have in BiGG, VMH, KEGG or MetaCyc, so a group may be only a fragment of its pathway.

1. 2-acyl-glycerophospho-ethanolamine acyltransferase (n-C16:1) (2AGPEAT161)
   2-Acyl-sn-glycero-3-phosphoethanolamine (n-C16:1) + ATP + Hexadecenoate (n-C16:1) → AMP + Phosphatidylethanolamine (dihexadec-9enoyl, n-C16:1) + Diphosphate  (cytosol)
   Genes: WP_068861849.1

2. 2-acyl-glycerophospho-glycerol acyltransferase (n-C16:1) (2AGPGAT161)
   2-Acyl-sn-glycero-3-phosphoglycerol (n-C16:1) + ATP + Hexadecenoate (n-C16:1) → AMP + Phosphatidylglycerol (dihexadec-9-enoyl, n-C16:1) + Diphosphate  (cytosol)
   Genes: WP_068861849.1

3. Acyl-(acyl carrier protein):phosphate acyltransferase (C12:0) (ACPPAT120)
   Dodecanoyl-ACP (n-C12:0ACP) + H+ + Phosphate → Acyl carrier protein + Dodecanoly-phosphate (n-C12:0)  (cytosol)
   Genes: WP_068861979.1 or (WP_017666217.1 and WP_068861979.1)

4. Acyl-phosphate:glycerol-3-phosphate acyltransferase (C12:0) (APG3PAT120)
   Dodecanoly-phosphate (n-C12:0) + Glycerol 3-phosphate → 1-dodecanoyl-sn-glycerol 3-phosphate + H+ + Phosphate  (cytosol)
   Genes: WP_068862034.1

5. 1-tetradecanoyl-sn-glycerol 3-phosphate O-acyltransferase (n-C12:0) (AGPAT120), EC 2.3.1.51
   1-dodecanoyl-sn-glycerol 3-phosphate + Dodecanoyl-ACP (n-C12:0ACP) → Acyl carrier protein + 1,2-didodecanoyl-sn-glycerol 3-phosphate  (cytosol)
   Genes: WP_084440088.1

6. CDP-diacylglycerol synthetase (n-C12:0) (DASYN120), EC 2.7.7.41
   CTP + H+ + 1,2-didodecanoyl-sn-glycerol 3-phosphate → CDP-1,2-didodecanoylglycerol + Diphosphate  (cytosol)
   Genes: WP_068861826.1

7. Phosphatidylglycerol synthase (n-C12:0) (PGSA120), EC 2.7.8.5
   CDP-1,2-didodecanoylglycerol + Glycerol 3-phosphate → CMP + H+ + Phosphatidylglycerophosphate (didodecanoyl, n-C12:0)  (cytosol)
   Genes: WP_068861850.1

8. Acyl-(acyl carrier protein):phosphate acyltransferase (C14:0) (ACPPAT140)
   H+ + Myristoyl-ACP (n-C14:0ACP) + Phosphate → Acyl carrier protein + Tetradecanoyl-phosphate (n-C14:0)  (cytosol)
   Genes: WP_068861979.1 or (WP_017666217.1 and WP_068861979.1)

9. Acyl-phosphate:glycerol-3-phosphate acyltransferase (C14:0) (APG3PAT140)
   Glycerol 3-phosphate + Tetradecanoyl-phosphate (n-C14:0) → 1-tetradecanoyl-sn-glycerol 3-phosphate + H+ + Phosphate  (cytosol)
   Genes: WP_068862034.1

10. 1-tetradecanoyl-sn-glycerol 3-phosphate O-acyltransferase (n-C14:0) (AGPAT140), EC 2.3.1.51
   1-tetradecanoyl-sn-glycerol 3-phosphate + Myristoyl-ACP (n-C14:0ACP) → Acyl carrier protein + 1,2-ditetradecanoyl-sn-glycerol 3-phosphate  (cytosol)
   Genes: WP_084440088.1

11. CDP-diacylglycerol synthetase (n-C14:0) (DASYN140), EC 2.7.7.41
   CTP + H+ + 1,2-ditetradecanoyl-sn-glycerol 3-phosphate → CDP-1,2-ditetradecanoylglycerol + Diphosphate  (cytosol)

12. Phosphatidylglycerol synthase (n-C14:0) (PGSA140)
   CDP-1,2-ditetradecanoylglycerol + Glycerol 3-phosphate → CMP + H+ + Phosphatidylglycerophosphate (ditetradecanoyl, n-C14:0)  (cytosol)
   Genes: WP_068861850.1

13. Acyl-(acyl carrier protein):phosphate acyltransferase (C14:1) (ACPPAT141)
   H+ + Phosphate + Cis-tetradec-7-enoyl-[acyl-carrier protein] (n-C14:1) → Acyl carrier protein + Tetradecanoyl-phosphate (n-C14:1)  (cytosol)
   Genes: WP_068861979.1 or (WP_017666217.1 and WP_068861979.1)

14. Acyl-phosphate:glycerol-3-phosphate acyltransferase (C14:1) (APG3PAT141)
   Glycerol 3-phosphate + Tetradecanoyl-phosphate (n-C14:1) → 1-tetradec-7-enoyl-sn-glycerol 3-phosphate + H+ + Phosphate  (cytosol)
   Genes: WP_068862034.1

15. 1-tetradec-7-enoyl-sn-glycerol 3-phosphate O-acyltransferase (n-C14:1) (AGPAT141), EC 2.3.1.51
   1-tetradec-7-enoyl-sn-glycerol 3-phosphate + Cis-tetradec-7-enoyl-[acyl-carrier protein] (n-C14:1) → Acyl carrier protein + 1,2-ditetradec-7-enoyl-sn-glycerol 3-phosphate  (cytosol)
   Genes: WP_084440088.1

16. CDP-diacylglycerol synthetase (n-C14:1) (DASYN141), EC 2.7.7.41
   CTP + H+ + 1,2-ditetradec-7-enoyl-sn-glycerol 3-phosphate → CDP-1,2-ditetradec-7-enoylglycerol + Diphosphate  (cytosol)

17. Phosphatidylglycerol synthase (n-C14:1) (PGSA141)
   CDP-1,2-ditetradec-7-enoylglycerol + Glycerol 3-phosphate → CMP + H+ + Phosphatidylglycerophosphate (ditetradec-7-enoyl, n-C14:1)  (cytosol)
   Genes: WP_068861850.1

18. Acyl-(acyl carrier protein):phosphate acyltransferase (C16:0) (ACPPAT160)
   H+ + Palmitoyl-ACP (n-C16:0ACP) + Phosphate → Acyl carrier protein + Hexadecanoyl-phosphate (n-C16:0)  (cytosol)
   Genes: WP_068861979.1 or (WP_017666217.1 and WP_068861979.1)

19. Acyl-phosphate:glycerol-3-phosphate acyltransferase (C16:0) (APG3PAT160)
   Glycerol 3-phosphate + Hexadecanoyl-phosphate (n-C16:0) → 1-hexadecanoyl-sn-glycerol 3-phosphate + H+ + Phosphate  (cytosol)
   Genes: WP_068862034.1

20. 1-hexadecanoyl-sn-glycerol 3-phosphate O-acyltransferase (n-C16:0) (AGPAT160), EC 2.3.1.51
   1-hexadecanoyl-sn-glycerol 3-phosphate + Palmitoyl-ACP (n-C16:0ACP) → Acyl carrier protein + 1,2-dihexadecanoyl-sn-glycerol 3-phosphate  (cytosol)
   Genes: WP_084440088.1

21. CDP-diacylglycerol synthetase (n-C16:0) (DASYN160), EC 2.7.7.41
   CTP + H+ + 1,2-dihexadecanoyl-sn-glycerol 3-phosphate → CDP-1,2-dihexadecanoylglycerol + Diphosphate  (cytosol)
   Genes: WP_068861826.1

22. Phosphatidylglycerol synthase (n-C16:0) (PGSA160), EC 2.7.8.5
   CDP-1,2-dihexadecanoylglycerol + Glycerol 3-phosphate → CMP + H+ + Phosphatidylglycerophosphate (dihexadecanoyl, n-C16:0)  (cytosol)
   Genes: WP_068861850.1

23. Phosphatidylserine syntase (n-C16:0) (PSSA160), EC 2.7.8.8
   CDP-1,2-dihexadecanoylglycerol + L-Serine → CMP + H+ + Phosphatidylserine (dihexadecanoyl, n-C16:0)  (cytosol)
   Genes: WP_084439818.1

24. Phosphatidylserine decarboxylase (n-C16:0) (PSD160), EC 4.1.1.65
   H+ + Phosphatidylserine (dihexadecanoyl, n-C16:0) → CO2 + Phosphatidylethanolamine (dihexadecanoyl, n-C16:0)  (cytosol)
   Genes: WP_068861818.1 or WP_068863911.1

25. Acyl-(acyl carrier protein):phosphate acyltransferase (C16:1) (ACPPAT161)
   H+ + Cis-hexadec-9-enoyl-[acyl-carrier protein] (n-C16:1) + Phosphate → Acyl carrier protein + Hexadecanoyl-phosphate (n-C16:1)  (cytosol)
   Genes: WP_068861979.1 or (WP_017666217.1 and WP_068861979.1)

26. Acyl-phosphate:glycerol-3-phosphate acyltransferase (C16:1) (APG3PAT161)
   Glycerol 3-phosphate + Hexadecanoyl-phosphate (n-C16:1) → 1-hexadec-9-enoyl-sn-glycerol 3-phosphate + H+ + Phosphate  (cytosol)
   Genes: WP_068862034.1

27. 1-hexadec-7-enoyl-sn-glycerol 3-phosphate O-acyltransferase (n-C16:1) (AGPAT161), EC 2.3.1.51
   1-hexadec-9-enoyl-sn-glycerol 3-phosphate + Cis-hexadec-9-enoyl-[acyl-carrier protein] (n-C16:1) → Acyl carrier protein + 1,2-dihexadec-9-enoyl-sn-glycerol 3-phosphate  (cytosol)
   Genes: WP_084440088.1

28. CDP-diacylglycerol synthetase (n-C16:1) (DASYN161), EC 2.7.7.41
   CTP + H+ + 1,2-dihexadec-9-enoyl-sn-glycerol 3-phosphate → CDP-1,2-dihexadec-9-enoylglycerol + Diphosphate  (cytosol)
   Genes: WP_068861826.1

29. Phosphatidylglycerol synthase (n-C16:1) (PGSA161), EC 2.7.8.5
   CDP-1,2-dihexadec-9-enoylglycerol + Glycerol 3-phosphate → CMP + H+ + Phosphatidylglycerophosphate (dihexadec-9-enoyl, n-C16:1)  (cytosol)
   Genes: WP_068861850.1

30. Acyl-(acyl carrier protein):phosphate acyltransferase (C18:0) (ACPPAT180)
   H+ + Octadecanoyl-ACP (n-C18:0ACP) + Phosphate → Acyl carrier protein + Octadecanoyl-phosphate (n-C18:0)  (cytosol)
   Genes: WP_068861979.1 or (WP_017666217.1 and WP_068861979.1)

31. Acyl-phosphate:glycerol-3-phosphate acyltransferase (C18:0) (APG3PAT180)
   Glycerol 3-phosphate + Octadecanoyl-phosphate (n-C18:0) → 1-octadecanoyl-sn-glycerol 3-phosphate + H+ + Phosphate  (cytosol)
   Genes: WP_068862034.1

32. 1-octadecanoyl-sn-glycerol 3-phosphate O-acyltransferase (n-C18:0) (AGPAT180), EC 2.3.1.51
   1-octadecanoyl-sn-glycerol 3-phosphate + Octadecanoyl-ACP (n-C18:0ACP) → Acyl carrier protein + 1,2-dioctadecanoyl-sn-glycerol 3-phosphate  (cytosol)
   Genes: WP_084440088.1

33. CDP-diacylglycerol synthetase (n-C18:0) (DASYN180), EC 2.7.7.41
   CTP + H+ + 1,2-dioctadecanoyl-sn-glycerol 3-phosphate → CDP-1,2-dioctadecanoylglycerol + Diphosphate  (cytosol)
   Genes: WP_068861826.1

34. Phosphatidylglycerol synthase (n-C18:0) (PGSA180), EC 2.7.8.5
   CDP-1,2-dioctadecanoylglycerol + Glycerol 3-phosphate → CMP + H+ + Phosphatidylglycerophosphate (dioctadecanoyl, n-C18:0)  (cytosol)
   Genes: WP_068861850.1

35. Phosphatidylserine syntase (n-C18:0) (PSSA180), EC 2.7.8.8
   CDP-1,2-dioctadecanoylglycerol + L-Serine → CMP + H+ + Phosphatidylserine (dioctadecanoyl, n-C18:0)  (cytosol)
   Genes: WP_084439818.1

36. Phosphatidylserine decarboxylase (n-C18:0) (PSD180), EC 4.1.1.65
   H+ + Phosphatidylserine (dioctadecanoyl, n-C18:0) → CO2 + Phosphatidylethanolamine (dioctadecanoyl, n-C18:0)  (cytosol)
   Genes: WP_068861818.1 or WP_068863911.1

37. Acyl-(acyl carrier protein):phosphate acyltransferase (C18:1) (ACPPAT181)
   H+ + Cis-octadec-11-enoyl-[acyl-carrier protein] (n-C18:1) + Phosphate → Acyl carrier protein + Octadecanoyl-phosphate (n-C18:1)  (cytosol)
   Genes: WP_068861979.1 or (WP_017666217.1 and WP_068861979.1)

38. Acyl-phosphate:glycerol-3-phosphate acyltransferase (C18:1) (APG3PAT181)
   Glycerol 3-phosphate + Octadecanoyl-phosphate (n-C18:1) → 1-octadec-11-enoyl-sn-glycerol 3-phosphate + H+ + Phosphate  (cytosol)
   Genes: WP_068862034.1

39. 1-octadec-7-enoyl-sn-glycerol 3-phosphate O-acyltransferase (n-C18:1) (AGPAT181), EC 2.3.1.51
   1-octadec-11-enoyl-sn-glycerol 3-phosphate + Cis-octadec-11-enoyl-[acyl-carrier protein] (n-C18:1) → Acyl carrier protein + 1,2-dioctadec-11-enoyl-sn-glycerol 3-phosphate  (cytosol)
   Genes: WP_084440088.1

40. CDP-diacylglycerol synthetase (n-C18:1) (DASYN181), EC 2.7.7.41
   CTP + H+ + 1,2-dioctadec-11-enoyl-sn-glycerol 3-phosphate → CDP-1,2-dioctadec-11-enoylglycerol + Diphosphate  (cytosol)
   Genes: WP_068861826.1

41. Phosphatidylglycerol synthase (n-C18:1) (PGSA181), EC 2.7.8.5
   CDP-1,2-dioctadec-11-enoylglycerol + Glycerol 3-phosphate → CMP + H+ + Phosphatidylglycerophosphate (dioctadec-11-enoyl, n-C18:1)  (cytosol)
   Genes: WP_068861850.1

42. Lysophospholipase L2 (2-acylglycerophosphoethanolamine, n-C16:0) (LPLIPAL2E160), EC 3.1.1.5
   2-Acyl-sn-glycero-3-phosphoethanolamine (n-C16:0) + H2O → Sn-Glycero-3-phosphoethanolamine + H+ + Hexadecanoate (n-C16:0)  (cytosol)
   Genes: WP_068864738.1 or WP_068865748.1

43. Glycerophosphodiester phosphodiesterase (Glycerophosphoethanolamine) (GPDDA2), EC 3.1.4.46
   Sn-Glycero-3-phosphoethanolamine + H2O → Ethanolamine + Glycerol 3-phosphate + H+  (cytosol)
   Genes: WP_068863035.1 or WP_068863773.1 or WP_068865843.1

44. Glycerol-3-phosphate acyltransferase (C16:0) (G3PAT160), EC 2.3.1.15
   Glycerol 3-phosphate + Palmitoyl-ACP (n-C16:0ACP) → 1-hexadecanoyl-sn-glycerol 3-phosphate + Acyl carrier protein  (cytosol)
   Genes: WP_084439900.1

45. Glycerol-3-phosphate acyltransferase (C16:1) (G3PAT161), EC 2.3.1.15
   Glycerol 3-phosphate + Cis-hexadec-9-enoyl-[acyl-carrier protein] (n-C16:1) → 1-hexadec-9-enoyl-sn-glycerol 3-phosphate + Acyl carrier protein  (cytosol)
   Genes: WP_084439900.1

46. Glycerol-3-phosphate acyltransferase (C18:0) (G3PAT180), EC 2.3.1.15
   Glycerol 3-phosphate + Octadecanoyl-ACP (n-C18:0ACP) → 1-octadecanoyl-sn-glycerol 3-phosphate + Acyl carrier protein  (cytosol)
   Genes: WP_084439900.1

47. Glycerol-3-phosphate acyltransferase (C18:1) (G3PAT181), EC 2.3.1.15
   Glycerol 3-phosphate + Cis-octadec-11-enoyl-[acyl-carrier protein] (n-C18:1) → 1-octadec-11-enoyl-sn-glycerol 3-phosphate + Acyl carrier protein  (cytosol)
   Genes: WP_084439900.1

48. Glycerol-3-phosphate dehydrogenase (NAD) (G3PD1), EC 1.1.1.94
   Glycerol 3-phosphate + NAD+ ⇌ Dihydroxyacetone phosphate + H+ + NADH  (cytosol)
   Genes: WP_068861887.1

49. 2-acyl-glycerophospho-ethanolamine acyltransferase (n-C16:0) (2AGPEAT160), EC 2.3.1.40
   2-Acyl-sn-glycero-3-phosphoethanolamine (n-C16:0) + ATP + Hexadecanoate (n-C16:0) → AMP + Phosphatidylethanolamine (dihexadecanoyl, n-C16:0) + Diphosphate  (cytosol)
   Genes: WP_068861849.1

50. 2-acyl-glycerophospho-glycerol acyltransferase (n-C16:0) (2AGPGAT160)
   2-Acyl-sn-glycero-3-phosphoglycerol (n-C16:0) + ATP + Hexadecanoate (n-C16:0) → AMP + Phosphatidylglycerol (dihexadecanoyl, n-C16:0) + Diphosphate  (cytosol)
   Genes: WP_068861849.1

51. Lysophospholipase L2 (2-acylglycerophosphoethanolamine, n-C18:0) (LPLIPAL2E180), EC 3.1.1.5
   2-Acyl-sn-glycero-3-phosphoethanolamine (n-C18:0) + H2O → Sn-Glycero-3-phosphoethanolamine + H+ + Octadecanoate (n-C18:0)  (cytosol)
   Genes: WP_068864738.1 or WP_068865748.1

52. 2-acyl-glycerophospho-ethanolamine acyltransferase (n-C18:0) (2AGPEAT180), EC 2.3.1.40
   2-Acyl-sn-glycero-3-phosphoethanolamine (n-C18:0) + ATP + Octadecanoate (n-C18:0) → AMP + Phosphatidylethanolamine (dioctadecanoyl, n-C18:0) + Diphosphate  (cytosol)
   Genes: WP_068861849.1

53. 2-acyl-glycerophospho-glycerol acyltransferase (n-C18:0) (2AGPGAT180)
   2-Acyl-sn-glycero-3-phosphoglycerol (n-C18:0) + ATP + Octadecanoate (n-C18:0) → AMP + Phosphatidylglycerol (dioctadecanoyl, n-C18:0) + Diphosphate  (cytosol)
   Genes: WP_068861849.1

54. Lysophospholipase L2 (2-acylglycerophosphoglycerol, n-C12:0) (LPLIPAL2G120)
   2-Acyl-sn-glycero-3-phosphoglycerol (n-C12:0) + H2O → Dodecanoate (n-C12:0) + Glycerophosphoglycerol + H+  (cytosol)
   Genes: WP_068865748.1

55. 2-acyl-glycerophospho-ethanolamine acyltransferase (n-C12:0) (2AGPEAT120)
   2-Acyl-sn-glycero-3-phosphoethanolamine (n-C12:0) + ATP + Dodecanoate (n-C12:0) → AMP + Phosphatidylethanolamine (didodecanoyl, n-C12:0) + Diphosphate  (cytosol)
   Genes: WP_068861849.1

56. 2-acyl-glycerophospho-glycerol acyltransferase (n-C12:0) (2AGPGAT120)
   2-Acyl-sn-glycero-3-phosphoglycerol (n-C12:0) + ATP + Dodecanoate (n-C12:0) → AMP + Phosphatidylglycerol (didodecanoyl, n-C12:0) + Diphosphate  (cytosol)
   Genes: WP_068861849.1

57. Glycerophosphodiester phosphodiesterase (Glycerophosphoglycerol) (GPDDA4), EC 3.1.4.46
   Glycerophosphoglycerol + H2O → Glycerol + Glycerol 3-phosphate + H+  (cytosol)
   Genes: WP_068863035.1 or WP_068865843.1

58. Lysophospholipase L2 (2-acylglycerophosphoglycerol, n-C14:0) (LPLIPAL2G140)
   2-Acyl-sn-glycero-3-phosphoglycerol (n-C14:0) + H2O → Glycerophosphoglycerol + H+ + Tetradecanoate (n-C14:0)  (cytosol)
   Genes: WP_068865748.1

59. 2-acyl-glycerophospho-ethanolamine acyltransferase (n-C14:0) (2AGPEAT140)
   2-Acyl-sn-glycero-3-phosphoethanolamine (n-C14:0) + ATP + Tetradecanoate (n-C14:0) → AMP + Phosphatidylethanolamine (ditetradecanoyl, n-C14:0) + Diphosphate  (cytosol)
   Genes: WP_068861849.1

60. 2-acyl-glycerophospho-glycerol acyltransferase (n-C14:0) (2AGPGAT140)
   2-Acyl-sn-glycero-3-phosphoglycerol (n-C14:0) + ATP + Tetradecanoate (n-C14:0) → AMP + Phosphatidylglycerol (ditetradecanoyl, n-C14:0) + Diphosphate  (cytosol)
   Genes: WP_068861849.1

61. Lysophospholipase L2 (2-acylglycerophosphoglycerol, n-C14:1) (LPLIPAL2G141)
   2-Acyl-sn-glycero-3-phosphoglycerol (n-C14:1) + H2O → Glycerophosphoglycerol + H+ + Tetradecenoate (n-C14:1)  (cytosol)
   Genes: WP_068865748.1

62. 2-acyl-glycerophospho-ethanolamine acyltransferase (n-C14:1) (2AGPEAT141)
   2-Acyl-sn-glycero-3-phosphoethanolamine (n-C14:1) + ATP + Tetradecenoate (n-C14:1) → AMP + Phosphatidylethanolamine (ditetradec-7-enoyl, n-C14:1) + Diphosphate  (cytosol)
   Genes: WP_068861849.1

63. 2-acyl-glycerophospho-glycerol acyltransferase (n-C14:1) (2AGPGAT141)
   2-Acyl-sn-glycero-3-phosphoglycerol (n-C14:1) + ATP + Tetradecenoate (n-C14:1) → AMP + Phosphatidylglycerol (ditetradec-7-enoyl, n-C14:1) + Diphosphate  (cytosol)
   Genes: WP_068861849.1

64. Lysophospholipase L2 (2-acylglycerophosphoglycerol, n-C16:0) (LPLIPAL2G160)
   2-Acyl-sn-glycero-3-phosphoglycerol (n-C16:0) + H2O → Glycerophosphoglycerol + H+ + Hexadecanoate (n-C16:0)  (cytosol)
   Genes: WP_068865748.1

65. Lysophospholipase L2 (2-acylglycerophosphoglycerol, n-C18:1) (LPLIPAL2G181)
   2-Acyl-sn-glycero-3-phosphoglycerol (n-C18:1) + H2O → Glycerophosphoglycerol + H+ + Octadecenoate (n-C18:1)  (cytosol)
   Genes: WP_068865748.1

66. 2-acyl-glycerophospho-ethanolamine acyltransferase (n-C18:1) (2AGPEAT181)
   2-Acyl-sn-glycero-3-phosphoethanolamine (n-C18:1) + ATP + Octadecenoate (n-C18:1) → AMP + Phosphatidylethanolamine (dioctadec-11-enoyl, n-C18:1) + Diphosphate  (cytosol)
   Genes: WP_068861849.1

67. 2-acyl-glycerophospho-glycerol acyltransferase (n-C18:1) (2AGPGAT181)
   2-Acyl-sn-glycero-3-phosphoglycerol (n-C18:1) + ATP + Octadecenoate (n-C18:1) → AMP + Phosphatidylglycerol (dioctadec-11-enoyl, n-C18:1) + Diphosphate  (cytosol)
   Genes: WP_068861849.1

68. Phosphatidylglycerol phosphate phosphatase (periplasm, n-C14:0) (PGPP120pp), EC 3.1.3.27
   H2O + Phosphatidylglycerophosphate (didodecanoyl, n-C12:0) → Phosphatidylglycerol (didodecanoyl, n-C12:0) + Phosphate  (periplasm)

69. Cardiolipin synthase (periplasmic, n-C12:0) (CLPNS120pp)
   2 Phosphatidylglycerol (didodecanoyl, n-C12:0) ⇌ Cardiolipin (tetradodecanoyl, n-C12:0) + Glycerol  (periplasm)
   Genes: WP_068865546.1 or WP_084439976.1

70. Cardiolipin hydrolase (periplasm, n-C12:0) (CLPNH120pp)
   Cardiolipin (tetradodecanoyl, n-C12:0) + H2O → H+ + 1,2-didodecanoyl-sn-glycerol 3-phosphate + Phosphatidylglycerol (didodecanoyl, n-C12:0)  (periplasm)

71. Phospholipase A2 (phosphatidate, n-C12:0) (periplasm) (PLIPA2A120pp), EC 3.1.1.4
   H2O + 1,2-didodecanoyl-sn-glycerol 3-phosphate → 1-dodecanoyl-sn-glycerol 3-phosphate + Dodecanoate (n-C12:0) + H+  (periplasm)

72. Lysophospholipase L1 (2-acylglycerophosphotidate, n-C12:0) (periplasm) (LPLIPAL1A120pp), EC 3.1.1.5
   1-dodecanoyl-sn-glycerol 3-phosphate + H2O → Dodecanoate (n-C12:0) + Glycerol 3-phosphate + H+  (periplasm)
   Genes: WP_068861913.1

73. Phospholipase A1 (phosphatidylglycerol, n-C12:0) (periplasm) (PLIPA1G120pp)
   H2O + Phosphatidylglycerol (didodecanoyl, n-C12:0) → 2-Acyl-sn-glycero-3-phosphoglycerol (n-C12:0) + Dodecanoate (n-C12:0) + H+  (periplasm)

74. Cardiolipin synthase (periplasmic, n-C14:0) (CLPNS140pp)
   2 Phosphatidylglycerol (ditetradecanoyl, n-C14:0) ⇌ Cardiolipin (tetratetradecanoyl, n-C14:0) + Glycerol  (periplasm)
   Genes: WP_068865546.1 or WP_084439976.1

75. Cardiolipin hydrolase (periplasm, n-C14:0) (CLPNH140pp)
   Cardiolipin (tetratetradecanoyl, n-C14:0) + H2O → H+ + 1,2-ditetradecanoyl-sn-glycerol 3-phosphate + Phosphatidylglycerol (ditetradecanoyl, n-C14:0)  (periplasm)

76. Phospholipase A2 (phosphatidate, n-C14:0) (periplasm) (PLIPA2A140pp), EC 3.1.1.4
   H2O + 1,2-ditetradecanoyl-sn-glycerol 3-phosphate → 1-tetradecanoyl-sn-glycerol 3-phosphate + H+ + Tetradecanoate (n-C14:0)  (periplasm)

77. Lysophospholipase L1 (2-acylglycerophosphotidate, n-C14:0) (periplasm) (LPLIPAL1A140pp), EC 3.1.1.5
   1-tetradecanoyl-sn-glycerol 3-phosphate + H2O → Glycerol 3-phosphate + H+ + Tetradecanoate (n-C14:0)  (periplasm)
   Genes: WP_068861913.1

78. Phospholipase A1 (phosphatidylglycerol, n-C14:0) (periplasm) (PLIPA1G140pp)
   H2O + Phosphatidylglycerol (ditetradecanoyl, n-C14:0) → 2-Acyl-sn-glycero-3-phosphoglycerol (n-C14:0) + H+ + Tetradecanoate (n-C14:0)  (periplasm)

79. Cardiolipin synthase (periplasmic, n-C14:1) (CLPNS141pp)
   2 Phosphatidylglycerol (ditetradec-7-enoyl, n-C14:1) ⇌ Cardiolipin (tetratetradec-7-enoyl, n-C14:1) + Glycerol  (periplasm)
   Genes: WP_068865546.1 or WP_084439976.1

80. Cardiolipin hydrolase (periplasm, n-C14:1) (CLPNH141pp)
   Cardiolipin (tetratetradec-7-enoyl, n-C14:1) + H2O → H+ + 1,2-ditetradec-7-enoyl-sn-glycerol 3-phosphate + Phosphatidylglycerol (ditetradec-7-enoyl, n-C14:1)  (periplasm)

81. Phospholipase A2 (phosphatidate, n-C14:1) (periplasm) (PLIPA2A141pp), EC 3.1.1.4
   H2O + 1,2-ditetradec-7-enoyl-sn-glycerol 3-phosphate → 1-tetradec-7-enoyl-sn-glycerol 3-phosphate + H+ + Tetradecenoate (n-C14:1)  (periplasm)

82. Lysophospholipase L1 (2-acylglycerophosphotidate, n-C14:1) (periplasm) (LPLIPAL1A141pp), EC 3.1.1.5
   1-tetradec-7-enoyl-sn-glycerol 3-phosphate + H2O → Glycerol 3-phosphate + H+ + Tetradecenoate (n-C14:1)  (periplasm)
   Genes: WP_068861913.1

83. Phospholipase A1 (phosphatidylglycerol, n-C14:1) (periplasm) (PLIPA1G141pp)
   H2O + Phosphatidylglycerol (ditetradec-7-enoyl, n-C14:1) → 2-Acyl-sn-glycero-3-phosphoglycerol (n-C14:1) + H+ + Tetradecenoate (n-C14:1)  (periplasm)

84. Cardiolipin synthase (periplasmic, n-C16:0) (CLPNS160pp)
   2 Phosphatidylglycerol (dihexadecanoyl, n-C16:0) ⇌ Cardiolipin (tetrahexadecanoyl, n-C16:0) + Glycerol  (periplasm)
   Genes: WP_068865546.1 or WP_084439976.1

85. Cardiolipin hydrolase (periplasm, n-C16:0) (CLPNH160pp)
   Cardiolipin (tetrahexadecanoyl, n-C16:0) + H2O → H+ + 1,2-dihexadecanoyl-sn-glycerol 3-phosphate + Phosphatidylglycerol (dihexadecanoyl, n-C16:0)  (periplasm)

86. Phospholipase A2 (phosphatidate, n-C16:0) (periplasm) (PLIPA2A160pp), EC 3.1.1.4
   H2O + 1,2-dihexadecanoyl-sn-glycerol 3-phosphate → 1-hexadecanoyl-sn-glycerol 3-phosphate + H+ + Hexadecanoate (n-C16:0)  (periplasm)

87. Lysophospholipase L1 (2-acylglycerophosphotidate, n-C16:0) (periplasm) (LPLIPAL1A160pp), EC 3.1.1.5
   1-hexadecanoyl-sn-glycerol 3-phosphate + H2O → Glycerol 3-phosphate + H+ + Hexadecanoate (n-C16:0)  (periplasm)
   Genes: WP_068861913.1

88. Phospholipase A1 (phosphatidylglycerol, n-C16:0) (periplasm) (PLIPA1G160pp)
   H2O + Phosphatidylglycerol (dihexadecanoyl, n-C16:0) → 2-Acyl-sn-glycero-3-phosphoglycerol (n-C16:0) + H+ + Hexadecanoate (n-C16:0)  (periplasm)

89. Cardiolipin synthase (periplasmic, n-C16:1) (CLPNS161pp)
   2 Phosphatidylglycerol (dihexadec-9-enoyl, n-C16:1) ⇌ Cardiolipin (tetrahexadec-9-enoyl, n-C16:1) + Glycerol  (periplasm)
   Genes: WP_068865546.1 or WP_084439976.1

90. Cardiolipin hydrolase (periplasm, n-C16:1) (CLPNH161pp)
   Cardiolipin (tetrahexadec-9-enoyl, n-C16:1) + H2O → H+ + 1,2-dihexadec-9-enoyl-sn-glycerol 3-phosphate + Phosphatidylglycerol (dihexadec-9-enoyl, n-C16:1)  (periplasm)

91. Phospholipase A2 (phosphatidate, n-C16:1) (periplasm) (PLIPA2A161pp)
   H2O + 1,2-dihexadec-9-enoyl-sn-glycerol 3-phosphate → 1-hexadec-9-enoyl-sn-glycerol 3-phosphate + H+ + Hexadecenoate (n-C16:1)  (periplasm)

92. Lysophospholipase L1 (2-acylglycerophosphotidate, n-C16:1) (periplasm) (LPLIPAL1A161pp)
   1-hexadec-9-enoyl-sn-glycerol 3-phosphate + H2O → Glycerol 3-phosphate + H+ + Hexadecenoate (n-C16:1)  (periplasm)
   Genes: WP_068861913.1

93. Phospholipase A1 (phosphatidylglycerol, n-C16:1) (periplasm) (PLIPA1G161pp)
   H2O + Phosphatidylglycerol (dihexadec-9-enoyl, n-C16:1) → 2-Acyl-sn-glycero-3-phosphoglycerol (n-C16:1) + H+ + Hexadecenoate (n-C16:1)  (periplasm)

94. Cardiolipin synthase (periplasmic, n-C18:0) (CLPNS180pp)
   2 Phosphatidylglycerol (dioctadecanoyl, n-C18:0) ⇌ Cardiolipin (tetraoctadecanoyl, n-C18:0) + Glycerol  (periplasm)
   Genes: WP_068865546.1 or WP_084439976.1

95. Cardiolipin hydrolase (periplasm, n-C18:0) (CLPNH180pp)
   Cardiolipin (tetraoctadecanoyl, n-C18:0) + H2O → H+ + 1,2-dioctadecanoyl-sn-glycerol 3-phosphate + Phosphatidylglycerol (dioctadecanoyl, n-C18:0)  (periplasm)

96. Phospholipase A2 (phosphatidate, n-C18:0) (periplasm) (PLIPA2A180pp), EC 3.1.1.4
   H2O + 1,2-dioctadecanoyl-sn-glycerol 3-phosphate → 1-octadecanoyl-sn-glycerol 3-phosphate + H+ + Octadecanoate (n-C18:0)  (periplasm)

97. Lysophospholipase L1 (2-acylglycerophosphotidate, n-C18:0) (periplasm) (LPLIPAL1A180pp), EC 3.1.1.5
   1-octadecanoyl-sn-glycerol 3-phosphate + H2O → Glycerol 3-phosphate + H+ + Octadecanoate (n-C18:0)  (periplasm)
   Genes: WP_068861913.1

98. Phospholipase A1 (phosphatidylglycerol, n-C18:0) (periplasm) (PLIPA1G180pp)
   H2O + Phosphatidylglycerol (dioctadecanoyl, n-C18:0) → 2-Acyl-sn-glycero-3-phosphoglycerol (n-C18:0) + H+ + Octadecanoate (n-C18:0)  (periplasm)

99. Cardiolipin synthase (periplasmic, n-C18:1) (CLPNS181pp)
   2 Phosphatidylglycerol (dioctadec-11-enoyl, n-C18:1) ⇌ Cardiolipin (tetraoctadec-11-enoyl, n-C18:1) + Glycerol  (periplasm)
   Genes: WP_068865546.1 or WP_084439976.1

100. Cardiolipin hydrolase (periplasm, n-C18:1) (CLPNH181pp)
   Cardiolipin (tetraoctadec-11-enoyl, n-C18:1) + H2O → H+ + 1,2-dioctadec-11-enoyl-sn-glycerol 3-phosphate + Phosphatidylglycerol (dioctadec-11-enoyl, n-C18:1)  (periplasm)

101. Phospholipase A2 (phosphatidate, n-C18:1) (periplasm) (PLIPA2A181pp)
   H2O + 1,2-dioctadec-11-enoyl-sn-glycerol 3-phosphate → 1-octadec-11-enoyl-sn-glycerol 3-phosphate + H+ + Octadecenoate (n-C18:1)  (periplasm)

102. Lysophospholipase L1 (2-acylglycerophosphotidate, n-C18:1) (periplasm) (LPLIPAL1A181pp)
   1-octadec-11-enoyl-sn-glycerol 3-phosphate + H2O → Glycerol 3-phosphate + H+ + Octadecenoate (n-C18:1)  (periplasm)
   Genes: WP_068861913.1

103. Phospholipase A1 (phosphatidylglycerol, n-C18:1) (periplasm) (PLIPA1G181pp)
   H2O + Phosphatidylglycerol (dioctadec-11-enoyl, n-C18:1) → 2-Acyl-sn-glycero-3-phosphoglycerol (n-C18:1) + H+ + Octadecenoate (n-C18:1)  (periplasm)

104. Phosphatidylglycerol phosphate phosphatase (periplasm, n-C14:0) (PGPP140pp)
   H2O + Phosphatidylglycerophosphate (ditetradecanoyl, n-C14:0) → Phosphatidylglycerol (ditetradecanoyl, n-C14:0) + Phosphate  (periplasm)

105. Phosphatidylglycerol phosphate phosphatase (periplasm, n-C14:1) (PGPP141pp)
   H2O + Phosphatidylglycerophosphate (ditetradec-7-enoyl, n-C14:1) → Phosphatidylglycerol (ditetradec-7-enoyl, n-C14:1) + Phosphate  (periplasm)

106. Phosphatidylglycerol phosphate phosphatase (periplasm, n-C16:0) (PGPP160pp), EC 3.1.3.27
   H2O + Phosphatidylglycerophosphate (dihexadecanoyl, n-C16:0) → Phosphatidylglycerol (dihexadecanoyl, n-C16:0) + Phosphate  (periplasm)

107. Phosphatidylglycerol phosphate phosphatase (periplasm, n-C16:1) (PGPP161pp), EC 3.1.3.27
   H2O + Phosphatidylglycerophosphate (dihexadec-9-enoyl, n-C16:1) → Phosphatidylglycerol (dihexadec-9-enoyl, n-C16:1) + Phosphate  (periplasm)

108. Phosphatidylglycerol phosphate phosphatase (periplasm, n-C18:0) (PGPP180pp), EC 3.1.3.27
   H2O + Phosphatidylglycerophosphate (dioctadecanoyl, n-C18:0) → Phosphatidylglycerol (dioctadecanoyl, n-C18:0) + Phosphate  (periplasm)

109. Phosphatidylglycerol phosphate phosphatase (periplasm, n-C18:1) (PGPP181pp), EC 3.1.3.27
   H2O + Phosphatidylglycerophosphate (dioctadec-11-enoyl, n-C18:1) → Phosphatidylglycerol (dioctadec-11-enoyl, n-C18:1) + Phosphate  (periplasm)

110. Phospholipase A1 (phosphatidylethanolamine, n-C12:0) (periplasm) (PLIPA1E120pp)
   H2O + Phosphatidylethanolamine (didodecanoyl, n-C12:0) → 2-Acyl-sn-glycero-3-phosphoethanolamine (n-C12:0) + Dodecanoate (n-C12:0) + H+  (periplasm)

111. Phospholipase A1 (phosphatidylethanolamine, n-C14:0) (periplasm) (PLIPA1E140pp)
   H2O + Phosphatidylethanolamine (ditetradecanoyl, n-C14:0) → 2-Acyl-sn-glycero-3-phosphoethanolamine (n-C14:0) + H+ + Tetradecanoate (n-C14:0)  (periplasm)

112. Phospholipase A1 (phosphatidylethanolamine, n-C14:1) (periplasm) (PLIPA1E141pp)
   H2O + Phosphatidylethanolamine (ditetradec-7-enoyl, n-C14:1) → 2-Acyl-sn-glycero-3-phosphoethanolamine (n-C14:1) + H+ + Tetradecenoate (n-C14:1)  (periplasm)

113. Phospholipase A1 (phosphatidylethanolamine, n-C16:0) (periplasm) (PLIPA1E160pp), EC 3.1.1.32
   H2O + Phosphatidylethanolamine (dihexadecanoyl, n-C16:0) → 2-Acyl-sn-glycero-3-phosphoethanolamine (n-C16:0) + H+ + Hexadecanoate (n-C16:0)  (periplasm)

114. Phospholipase A1 (phosphatidylethanolamine, n-C16:1) (periplasm) (PLIPA1E161pp)
   H2O + Phosphatidylethanolamine (dihexadec-9enoyl, n-C16:1) → 2-Acyl-sn-glycero-3-phosphoethanolamine (n-C16:1) + H+ + Hexadecenoate (n-C16:1)  (periplasm)

115. Phospholipase A1 (phosphatidylethanolamine, n-C18:0) (periplasm) (PLIPA1E180pp), EC 3.1.1.32
   H2O + Phosphatidylethanolamine (dioctadecanoyl, n-C18:0) → 2-Acyl-sn-glycero-3-phosphoethanolamine (n-C18:0) + H+ + Octadecanoate (n-C18:0)  (periplasm)

116. Phospholipase A1 (phosphatidylethanolamine, n-C18:1) (periplasm) (PLIPA1E181pp)
   H2O + Phosphatidylethanolamine (dioctadec-11-enoyl, n-C18:1) → 2-Acyl-sn-glycero-3-phosphoethanolamine (n-C18:1) + H+ + Octadecenoate (n-C18:1)  (periplasm)

117. Sulfite reductase (SO3R)
   5 H+ + 3 NADH + Sulfite → 3 H2O + Hydrogen sulfide + 3 NAD+  (cytosol)

Genes: WP_068861849.1, WP_068861979.1, WP_017666217.1, WP_084440088.1, WP_068862034.1, WP_068865546.1, WP_084439976.1, WP_068861826.1, WP_084439900.1, WP_068861887.1, WP_068863035.1, WP_068863773.1, WP_068865843.1, WP_068861913.1, WP_068864738.1, WP_068865748.1, WP_068861850.1, WP_068861818.1, WP_068863911.1, WP_084439818.1